Chromatin organisation > post-translational histone modification > histone lysine methylation > JmjC group histone demethylase activities > histone demethylase (KDM3)
Anthoceros agrestis, MapMan bin assignment (PLAZA 5.0)

Identifier: 12.3.3.8.1
Parent bin: Chromatin organisation > post-translational histone modification > histone lysine methylation > JmjC group histone demethylase activities

Genes assigned to this bin (1):
- AagrBONN_evm.TU.Sc2ySwM_344.1581
